1853130.6 (emmamglass/ProbioticsAndWomensHealth), a genome-scale metabolic model of Pseudomonas silesiensis: subsystems with one or two reactions
The model file names no subsystems; reactions are grouped by the subsystem or pathway that their identifiers have in BiGG, VMH, KEGG or MetaCyc, so a group may be only a fragment of its pathway.
Identifiers like pset:THL1_463 are KEGG genes, often of other species, which seem to stand in for this genome's matching genes.

1. S-Methyl-5'-Thioadenosine Amidohydrolase, EC 3.5.4.31
   5-Methylthioadenosine + H2O + H+ ⇌ 5'-Deoxy-5'-methylthioinosine + NH3  (cytosol)
   Genes: pset:THL1_463 or psil:PMA3_20965
2. S-Methyl-5'-Thioinosine:Phosphate S-Methyl-5-Thio-Alpha-D-Ribosyl-Transferase, EC 2.4.2.44
   methylthioribose-1-phosphate + HYXN → Phosphate + 5'-Deoxy-5'-methylthioinosine  (cytosol)
   Genes: psil:PMA3_08645
Subsystem: S-methyl-5'-thioadenosine degradation III

1. GDPmannose:dolichyl-phosphate O-beta-D-mannosyltransferase, EC 2.4.1.83
   GDP-mannose + Dolichyl phosphate + H+ ⇌ Dolichyl phosphate D-mannose + GDP  (cytosol)
   Genes: bvo:Pan97_49090
Subsystem: N-Glycan biosynthesis

1. (S)-3-Hydroxybutanoyl-CoA:NADP+ oxidoreductase, EC 1.1.1.157, 1.1.1.36
   3-Hydroxybutanoyl-CoA + NADP ⇌ NADPH + H+ + Acetoacetyl-CoA  (cytosol)
   Genes: psil:PMA3_18650 or psil:PMA3_17755
Subsystem: acetyl-CoA fermentation to butanoate II

1. Glu-Trna(Gln):L-Glutamine Amido-Ligase(Adp-Forming), EC 6.3.5.7
   Glu-tRNA(Gln) + H2O + ATP + L-Glutamine ⇌ Gln-tRNA(Gln) + ADP + Phosphate + L-Glutamate + H+  (cytosol)
   Genes: psil:PMA3_25195 or hyn:F9K07_01525 or psil:PMA3_14000 or psil:PMA3_25200 or psil:PMA3_12620 or psil:PMA3_14665 or psil:PMA3_25190
2. Asp-tRNA(Asn):L-glutamine amido-ligase (ADP-forming), EC 6.3.5.6
   Asn-tRNA(Asn) + ADP + Phosphate + L-Glutamate + 2 H+ ⇌ Asp-tRNA(Asn) + H2O + ATP + L-Glutamine  (cytosol)
   Genes: psil:PMA3_25195 or hyn:F9K07_01525 or psil:PMA3_14000 or psil:PMA3_25200 or psil:PMA3_12620 or psil:PMA3_14665 or psil:PMA3_25190
Subsystem: Aminoacyl-tRNA biosynthesis

1. R07385, EC 3.1.4.4
   Plasmenylethanolamine + H2O ⇌ Aminoethanol + 2-Acyl-1-(1-alkenyl)-sn-glycero-3-phosphate + H+  (cytosol)
   Genes: pfg:AB870_00235 or mfu:LILAB_12705 or care:LT85_3539 or dex:HWD60_04795
Subsystem: Ether lipid metabolism

1. Atech2, EC 4.2.1.119, 4.2.1.17, 4.2.1.55
   3-Hydroxybutanoyl-CoA ⇌ H2O + Crotonyl-CoA  (cytosol)
   Genes: pla:Plav_2899 or psil:PMA3_11605 or psil:PMA3_18680 or psil:PMA3_07720 or psil:PMA3_11825 or anx:ACH33_09500 or dex:HWD60_13890 or psil:PMA3_20665 or psil:PMA3_14880 or psil:PMA3_11815
Subsystem: unsaturated, even numbered fatty acid beta-oxidation

1. 4-(Ethylamino)-2-Hydroxy-6-(Isopropylamino)-1,3,5-Triazine Ethylaminohydrolase, EC 3.5.4.43, 3.5.99.3
   Hydroxyatrazine + H2O + H+ ⇌ N-Isopropylammelide + Ethylamine  (cytosol)
   Genes: lit:FPZ52_15265
2. 4-(Ethylamino)-2-Hydroxy-6-(Isopropylamino)-1,3,5-Triazine Ethylaminohydrolase, EC 3.5.99.3
   2-Chloro-4-hydroxy-6-amino-1,3,5-triazine + H2O ⇌ Ammelide + H+ + Cl-  (cytosol)
   Genes: lit:FPZ52_15265
Subsystem: Atrazine degradation

1. (S)-4-Hydroxymandelate racemase, EC 5.1.2.2
   (S)-4-Hydroxymandelate ⇌ (R)-4-Hydroxymandelate  (cytosol)
   Genes: psil:PMA3_26250
Subsystem: 4-hydroxymandelate degradation

1. Carbonic acid hydro-lyase, EC 4.2.1.1
   H+ + H2CO3 ⇌ H2O + CO2  (cytosol)
   Genes: pseh:XF36_15605 or psil:PMA3_03675 or psil:PMA3_00125 or alg:AQULUS_11450 or ntp:CRH09_23465 or psil:PMA3_09250 or psil:PMA3_12900 or msd:MYSTI_05242
Subsystem: cyanate degradation

1. Gallate:oxygen 3,4-oxidoreductase (decyclizing), EC 1.13.11.3
   Gallate + O2 → 2-Pyrone-4,6-dicarboxylate + H2O + H+  (cytosol)
   Genes: rag:B739_1836 or psil:PMA3_05400 or psil:PMA3_09860 or psil:PMA3_09855 or psil:PMA3_05405
Subsystem: gallate degradation II

1. O3-Acetyl-L-serine acetate-lyase (adding hydrogen sulfide), EC 2.5.1.47
   O-Acetyl-L-serine + Selenide ⇌ Selenocysteine + Acetate  (cytosol)
   Genes: psil:PMA3_22235 or psil:PMA3_05275 or lne:FZC33_06155 or pfla:Pflav_073950
Subsystem: superpathway of seleno-compound metabolism

1. Propionate--Coa Ligase, EC 6.2.1.1, 6.2.1.17
   ATP + CoA + Propionate → PPi + AMP + H+ + Propionyl-CoA  (cytosol)
   Genes: psil:PMA3_14845 or azm:DM194_15555 or azz:DEW08_02685 or psil:PMA3_18735 or hyb:Q5W_03760 or pcon:B0A89_14370 or psil:PMA3_03440 or psil:PMA3_05585
Subsystem: beta-alanine biosynthesis II

1. Pyruvate Dehydrogenase, EC 1.2.1.-, 1.2.1.M10, 1.2.4.1
   NAD + CoA + Pyruvate ⇌ NADH + CO2 + Acetyl-CoA  (cytosol)
   Genes: psil:PMA3_15775 or noh:G5V57_30820 or nas:GCU68_13155 or psil:PMA3_16490 or psil:PMA3_01765 or psil:PMA3_21230 or psil:PMA3_01770
Subsystem: pyruvate fermentation to acetate and lactate I

1. 2-Oxoglutarate dehydrogenase complex, EC 1.2.1.M9, 1.2.4.2, 1.8.1.4
   NAD + CoA + 2-Oxoglutarate ⇌ NADH + CO2 + Succinyl-CoA  (cytosol)
   Genes: psil:PMA3_15775 or psil:PMA3_21235 or psil:PMA3_21240 or psil:PMA3_21230
Subsystem: superpathway of cytosolic glycolysis (plants), pyruvate dehydrogenase and TCA cycle

1. 2-Furoate:CoA ligase (AMP-forming), EC 6.2.1.31
   2-Furoate + ATP + CoA → 2-Furoyl-CoA + PPi + AMP + H+  (cytosol)
   Genes: psil:PMA3_09785
Subsystem: Furfural degradation

1. N-(6-Aminohexanoyl)-6-aminohexanoate amidohydrolase, EC 3.5.1.46
   N-(6-Aminohexanoyl)-6-aminohexanoate + H2O ⇌ 2 Epsilcapramine  (cytosol)
   Genes: ag:BAA05087
Subsystem: nylon-6 oligomer degradation

1. 3-Ketolactose Hydrolase, EC 3.2.1.23
   3-Ketolactose + H2O ⇌ 3-Keto-beta-D-galactose + beta-D-Glucose  (cytosol)
   Genes: vbh:CMV30_05015 or kpnk:BN49_2708
Subsystem: lactose degradation II

1. octanoyl-[acp]:protein N6-octanoyltransferase, EC 2.3.1.181
   Apoprotein + Octanoyl-ACP ⇌ Protein N6-(octanoyl)lysine + H+ + ACP  (cytosol)
   Genes: bdo:EL88_08185 or psil:PMA3_26545
Subsystem: Lipoic acid metabolism

1. ATP:molybdopterin adenylyltransferase, EC 2.7.7.75
   Molybdopterin + ATP ⇌ 5'-O-{[({[(5aR,8R,9aR)-2-amino-4-oxo-6-sulfanyl-7-sulfido-3,5,5a,8,9a,10-hexahydro-4H-pyrano[3,2-g]pteridin-8-yl]methoxy}phosphinato)oxy]phosphinato}adenosine + PPi  (cytosol)
   Genes: psil:PMA3_16235 or rpne:NCTC8284_03738 or psil:PMA3_07170 or hol:HORIV_60920 or bbay:A4V04_07180
2. Adenylyl-Molybdopterin:Molybdate Molybdate Transferase (Amp-Forming), EC 2.10.1.1
   Molybdate + H+ + 5'-O-{[({[(5aR,8R,9aR)-2-amino-4-oxo-6-sulfanyl-7-sulfido-3,5,5a,8,9a,10-hexahydro-4H-pyrano[3,2-g]pteridin-8-yl]methoxy}phosphinato)oxy]phosphinato}adenosine ⇌ Mo-molybdopterin + H2O + AMP  (cytosol)
   Genes: aai:AARI_04680 or lxl:KDY119_02433 or psil:PMA3_16230 or ssal:SPISAL_00235 or iva:Isova_2221 or psil:PMA3_07175
Subsystem: molybdenum cofactor biosynthesis

1. 1-deoxy-1-imino-D-erythrose 4-phosphate synthase, EC 2.2.1.1
   Aminofructose 6-phosphate + ribose-5-phosphate ⇌ Iminoerythrose 4-phosphate + Sedoheptulose7-phosphate  (cytosol)
   Genes: apv:Apar_0129 or psil:PMA3_08785 or psil:PMA3_28195 or psil:PMA3_08780
Subsystem: Biosynthesis of ansamycins

1. 4-Hydroxyacetophenone Monooxygenase, EC 1.14.13.84
   4'-Hydroxyacetophenone + NADPH + O2 → H2O + NADP + 4-Hydroxyphenylacetate  (cytosol)
   Genes: rbm:TEF_09540 or gta:BCM27_11715
2. 2,4'-dihydroxyacetophenone oxidoreductase (C-C-bond-cleaving), EC 1.13.11.41
   Resacetophenone + O2 → Formate + 2 H+ + 4-Hydroxybenzoate  (cytosol)
   Genes: psil:PMA3_18460
Subsystem: Bisphenol degradation

1. (S)-2-Amino-6-Oxohexanoate Hydro-Lyase (Spontaneous), EC 1.4.1.18
   delta1-Piperideine-6-L-carboxylate + H2O + H+ ⇌ 2-Aminoadipate 6-semialdehyde  (cytosol)
   Genes: dov:DSCO28_56500
2. L-Lysine:NAD+ 6-oxidoreductase (deaminating), EC 1.4.1.18
   L-Lysine + H2O + NAD ⇌ Allysine + NADH + NH3 + H+  (cytosol)
   Genes: dov:DSCO28_56500
Subsystem: Tropane, piperidine and pyridine alkaloid biosynthesis

1. S-sulfanylglutathione:oxygen oxidoreductase, EC 1.13.11.18
   S-Sulfanylglutathione + H2O + O2 → GSH + H+ + Sulfite  (cytosol)
   Genes: glj:GKIL_2375
Subsystem: sulfide oxidation III (persulfide dioxygenase)

1. Isochorismate pyruvate-hydrolase, EC 3.3.2.1
   Isochorismate + H2O ⇌ 2,3-Dihydroxy-2,3-dihydrobenzoate + Pyruvate  (cytosol)
   Genes: plul:FOB45_02180
Subsystem: Biosynthesis of siderophore group nonribosomal peptides

1. Phosphoenolpyruvate:glycerone phosphotransferase, EC 2.7.1.121
   Glycerone + Phosphoenolpyruvate → Pyruvate + Glycerone-phosphate  (cytosol)
   Genes: pmad:BAY61_25345
Subsystem: glycerol degradation V

1. R09265, EC 4.2.1.-
   7,9,12-Octaketide intermediate 2 ⇌ 7,9,12-Octaketide intermediate 3 + 2 H2O  (cytosol)
   Genes: ssyi:EKG83_32185
Subsystem: Biosynthesis of type II polyketide backbone

1. R05506, EC 2.3.1.-, 2.3.1.16
   Benzoyl acetyl-CoA + CoA ⇌ Benzoyl-CoA + Acetyl-CoA  (cytosol)
   Genes: psil:PMA3_06875 or psil:PMA3_08600
Subsystem: Ethylbenzene degradation

1. Cmp-3-Deoxy-D-Manno-Oct-2-Ulosonate:(Kdo)2-Lipid Iva 3-Deoxy-D-Manno-Oct-2-Ulosonate Transferase [(2->8) Glycosidic Bond-Forming], EC 2.4.99.14
   CMP-KDO + kdo2-lipid iva ⇌ Kdo3-lipid IVA + CMP + H+  (cytosol)
   Genes: hhl:Halha_2401 or psil:PMA3_01900
Subsystem: Kdo transfer to lipid IVA III (Chlamydia)

1. rxn03922, EC 1.13.11.-
   Phenanthrene-3,4-diol + O2 → 2-Hydroxy-2H-benzo[h]chromene-2-carboxylate + H+  (cytosol)
   Genes: mye:AB431_15655
2. 1-Hydroxy-2-Naphthoate,Nadh:Oxygen Oxidoreductase (2-Hydroxylating, Decarboxylating), EC 1.14.13.1, 1.14.13.135
   1-Hydroxy-2-naphthoate + NADH + O2 + 2 H+ → 1,2-Naphthalenediol + H2O + NAD + CO2  (cytosol)
   Genes: psil:PMA3_14235
Subsystem: Polycyclic aromatic hydrocarbon degradation

1. Udp-N-Acetyl-D-Glucosamine:Undecaprenyl-Phosphate N-Acetyl-D-Glucosamine Phosphotransferase, EC 2.7.8.33
   UDP-N-acetylglucosamine + Undecaprenylphosphate ⇌ Undecaprenyl diphospho N-acetyl-glucosamine + UMP  (cytosol)
   Genes: gur:Gura_3046 or sat:SYN_02669
Subsystem: enterobacterial common antigen biosynthesis

1. clavulanate:NADP+ oxidoreductase
   Clavulanate-9-aldehyde + NADPH + H+ ⇌ Clavulanate + NADP  (cytosol)
   Genes: sclf:BB341_07840
Subsystem: Clavulanic acid biosynthesis

1. rxn04588, EC 2.1.3.12
   Descarbamoylnovobiocin + Carbamoylphosphate ⇌ Novobiocin + Phosphate  (cytosol)
   Genes: ag:AAF67507
Subsystem: Novobiocin biosynthesis

1. 3-alpha(S)-Strictosidine tryptamine-lyase, EC 4.3.3.2
   Secologanin + Tryptamine → Strictosidine + H2O  (cytosol)
   Genes: lis:LIL_13471
Subsystem: Indole alkaloid biosynthesis

1. 4-Hydroxy-2-Oxo-Heptandioate Succinate Semialdehyde-Lyase (Pyruvate-Forming), EC 4.1.2.-, 4.1.2.52
   4-Hydroxy-2-ketopimelate ⇌ Pyruvate + 4-Oxobutanoate  (cytosol)
   Genes: pol:Bpro_4781 or psil:PMA3_10150
Subsystem: 4-hydroxyphenylacetate degradation

1. 7alpha,12alpha-dihydroxy-3-oxochol-4-enoate hydro-lyase, EC 4.2.1.106
   7alpha,12alpha-Dihydroxy-3-oxochol-4-enoate → 12alpha-Hydroxy-3-oxochola-4,6-dienoate + H2O  (cytosol)
   Genes: ag:ACF20986
Subsystem: bile acid 7alpha-dehydroxylation

1. D-Arabinose-5-Phosphate Aldose-Ketose-Isomerase, EC 5.3.1.13
   D-Ribulose5-phosphate ⇌ D-Arabinose5-phosphate  (cytosol)
   Genes: psil:PMA3_25060
Subsystem: superpathway of (Kdo)2-lipid A biosynthesis

1. D-Ribose Pyranase, EC 5.-.-.-, 5.4.99.-, 5.4.99.62
   Ribose ⇌ beta-D-Ribofuranose  (cytosol)
   Genes: psil:PMA3_09310
Subsystem: ribose phosphorylation

1. Atp:3'-Dephospho-Coa 5-Triphosphoribosyltransferase, EC 2.4.2.52, 2.7.8.25
   ATP + Dephospho-CoA ⇌ 2'-(5''-triphosphoribosyl)-3'-dephospho-CoA + Adenine  (cytosol)
   Genes: auh:AWM75_07060 or psil:PMA3_28345
Subsystem: citrate lyase activation

1. R06113, EC 3.2.1.122, 3.2.1.93
   H2O + Trehalose 6-phosphate ⇌ beta-D-Glucose + beta-D-Glucose 6-phosphate  (cytosol)
   Genes: psil:PMA3_24100
Subsystem: trehalose degradation I (low osmolarity)

1. Dtdp-3-Amino-3,6-Dideoxy-Alpha-D-Galactopyranose:2-Oxoglutarate Aminotransferase, EC 2.6.1.90
   dTDP-3-amino-3,6-dideoxy-alpha-D-galactopyranose + 2-Oxoglutarate ⇌ TDP-3-keto-6-deoxy--alphaD-galactose + L-Glutamate  (cytosol)
   Genes: ag:AAS55722
2. acetyl-CoA:dTDP-3-amino-3,6-dideoxy-alpha-D-galactopyranose 3-N-acetyltransferase, EC 2.3.1.197
   Acetyl-CoA + dTDP-3-amino-3,6-dideoxy-alpha-D-galactopyranose → dTDP-3-N-acetyl-alpha-D-fucosamine + CoA + H+  (cytosol)
   Genes: ag:AAS55721
Subsystem: dTDP-3-acetamido-alpha-D-fucose biosynthesis

1. Salicylate Nadh Oxygen Oxidoreductase 1 Hydroxylating Decarboxylating, EC 1.14.13.1
   SALC + NADH + O2 + 2 H+ → H2O + NAD + CO2 + Catechol  (cytosol)
   Genes: psil:PMA3_14235
Subsystem: Dioxin degradation

1. trans-Aconitate delta2-delta3-isomerase, EC 5.3.3.7
   trans-Aconitate ⇌ cis-Aconitate  (cytosol)
   Genes: psv:PVLB_14130
Subsystem: itaconate biosynthesis II

1. Trans-Rxn0-239.Cp
   Nitrite [extracellular] + Nitrate [extracellular] ⇌ Nitrite [cytosol] + Nitrate [cytosol]
Subsystem: nitrate reduction I (denitrification)

1. Farnesyl Diphosphate:Isopentenyl Diphosphate Farnesyl Cistransferase, EC 2.5.1.-
   Isopentenyldiphosphate + Farnesyldiphosphate → trans,trans,cis-Geranylgeranyl diphosphate + PPi + H+  (cytosol)
Subsystem: rubber biosynthesis

1. Udp-N-Acetyl-D-Mannosamine:N-Acetyl-Beta-D-Glucosaminyldiphosphoundecaprenol Beta-1,4-N-Acetylmannosaminyltransferase, EC 2.4.1.187
   Undecaprenyl diphospho N-acetyl-glucosamine + UDP-N-acetyl-D-mannosamine ⇌ N-Acetyl-beta-D-mannosaminyl-1,4-N-acetyl-D- glucosaminyldiphosphoundecaprenol + UDP  (cytosol)
Subsystem: poly(ribitol phosphate) wall teichoic acid biosynthesis I (B. subtilis)

1. L-Aspartate-4-Semialdehyde Hydro-Lyase (Adding Pyruvate And Cyclizing), EC 4.2.1.52
   Pyruvate + L-Aspartate4-semialdehyde → Dihydrodipicolinate + 2 H2O + H+  (cytosol)
Subsystem: L-lysine biosynthesis I

1. RXN-9458.ce
   2 Fe2+ [extracellular] ⇌ 2 Fe2+ [cytosol]
Subsystem: iron reduction and absorption

1. 4-Methyl-2-Oxopentanoate:Nad+ Oxidoreductase (Coa-Mehtylpropanoylating), EC 1.2.1.25
   NAD + CoA + 4MOP ⇌ Isovaleryl-CoA + NADH + CO2  (cytosol)
Subsystem: L-leucine degradation I